Organism: Helicobacter pylori G27. Proteins placed by automatic annotation (unreviewed entries).

Sub-pathway: coproporphyrinogen-III from 5-aminolevulinate
Step 1 of 4: porphobilinogen synthase (EC 4.2.1.24). Genes: HPG27_149 (B5Z9T7)
  2 5-aminolevulinate = porphobilinogen + 2 H2O + H(+) [RHEA:24064]
Step 3 of 4: uroporphyrinogen-III synthase (EC 4.2.1.75). Genes: HPG27_1168 (B5Z8L9)
  hydroxymethylbilane = uroporphyrinogen III + H2O [RHEA:18965]

Sub-pathway: protoporphyrinogen-IX from coproporphyrinogen-III (AdoMet route)
Step 1 of 1: coproporphyrinogen dehydrogenase (EC 1.3.98.3). Genes: HPG27_627 (B5Z738)
  coproporphyrinogen III + 2 S-adenosyl-L-methionine = protoporphyrinogen IX + 2 5'-deoxyadenosine + 2 L-methionine + 2 CO2 [RHEA:15425]

Sub-pathway: protoporphyrin-IX from protoporphyrinogen-IX
Step 1 of 1. Genes: HPG27_1407 (B5Z9A3)
  protoporphyrinogen IX + 3 A = protoporphyrin IX + 3 AH2 [RHEA:62000]

Pathway: protoporphyrin-IX biosynthesis (porphyrin-containing compound metabolism) in Helicobacter pylori G27.
